A KEGG organism pathway
Organism: Frondihabitans sp. PAMC 28766 (Prokaryotes > Bacteria > Actinomycetota > Frondihabitans)
Projected from a reference pathway through KEGG orthologs, so not all of it need apply to this organism.

Interactions and regulation (reference wiring, genes placed by orthology):
* Key: -> activation, -| inhibition, => induced expression, =| repressed expression, --- binding, -+- dissociation, ..> indirect effect, -/- lost interaction, ... state change.
* AX769_18385 [ptsI] -> AX769_18395 [ptsH] (phosphorylation)
* AX769_18395 [ptsH] -> AX769_18375 [cmtB]/AX769_18380 [mtlA]; the complex of AX769_18285 [ulaC] + AX769_18280 [ulaB] (phosphorylation)
* AX769_18375 [cmtB]/AX769_18380 [mtlA] is linked to D-Mannitol 1-phosphate (relation type not given)
* The complex of AX769_18285 [ulaC] + AX769_18280 [ulaB] is linked to L-Ascorbate 6-phosphate (relation type not given)
* AX769_18395 [ptsH] -> AX769_20125 [fruA] (phosphorylation)
* AX769_20120 [fruK] is linked to beta-D-Fructose 1,6-bisphosphate (relation type not given)
* Mannitol is linked to AX769_18375 [cmtB]/AX769_18380 [mtlA] (relation type not given)
* Ascorbate is linked to the complex of AX769_18285 [ulaC] + AX769_18280 [ulaB] (relation type not given)

Genes:
* AX769_18385: phosphoenolpyruvate--protein phosphotransferase [K08483; EC 2.7.3.9]
* AX769_18395: phosphotransferase [K02784]
* AX769_18375: PTS mannitol transporter subunit IIA [K02798; EC 2.7.1.197]
* AX769_18380: PTS mannitol transporter subunit IIB [K02800; EC 2.7.1.197]
* AX769_18285: PTS ascorbate transporter subunit IIA [K02821; EC 2.7.1.194]
* AX769_18280: PTS ascorbate transporter subunit IIB [K02822; EC 2.7.1.194]
* AX769_20125: PTS lactose transporter subunit IIC [K02770; EC 2.7.1.202]
* AX769_20120: 1-phosphofructokinase [K00882; EC 2.7.1.56]

Name of this pathway: Phosphotransferase system (PTS) - Frondihabitans sp. PAMC 28766
KEGG pathway frp02060
Class: Environmental Information Processing > Membrane transport
